Organism: Elaeis guineensis
Source: OilpalmCyc enzyme list, placed on PMN pathways by enzyme name (computationally predicted pathway/genome database)

Steps:
1. a (2R,3S,4S)-leucoanthocyanidin + 2-oxoglutarate + dioxygen => a (4S)- 2,3-dehydroflavan-3,4-diol + succinate + CO2 + H2O (EC 1.14.20.4)
   no enzyme is linked to this step in the database
2. a (4S)- 2,3-dehydroflavan-3,4-diol + H+ => an anthocyanidin with a 3-hydroxy group + H2O (spontaneous)
3. an anthocyanidin with a 3-hydroxy group + 2 NAD(P)H + H+ => a (2R,3R)-flavan-3-ol + 2 NAD(P)+ (EC 1.3.1.77)
   enzyme: anthocyanidin reductase, encoded by p5.00_sc00001_p0324, p5.00_sc00001_p0325
4. a (2R,3R)-flavan-3-ol + UDP-α-D-glucose => a (2R,3R)-flavan-3-ol-3'-O-glucoside + UDP + H+ (EC 2.4.1)
   no enzyme is linked to this step in the database
5. a (2R,3S,4S)-leucoanthocyanidin + NADPH + H+ => a (2R,3S)-flavan-3-ol + NADP+ + H2O (EC 1.17.1.3)
   enzyme: leucoanthocyanidin reductase, encoded by p5.00_sc00058_p0105, p5.00_sc00001_p0611, p5.00_sc00001_p0612
6. a (2R,3S)-flavan-3-ol + UDP-α-D-glucose => a (2R,3S)-flavan-3-ol-3'-O-glucoside + UDP + H+ (EC 2.4.1)
   no enzyme is linked to this step in the database
7. a (2R,3R)-flavan-3-ol-3'-O-glucoside + a (2R,3S)-flavan-3-ol-3'-O-glucoside + dioxygen => a proanthocyanidin + 2 H2O + 2 β-D-glucopyranose
   no enzyme is linked to this step in the database
   follows step 4

Genes (5): p5.00_sc00001_p0324, p5.00_sc00001_p0325, p5.00_sc00058_p0105, p5.00_sc00001_p0611, p5.00_sc00001_p0612

Pathway name: proanthocyanidins biosynthesis from flavanols

Identifier: PWY-641
Pathway class: Proanthocyanidin Biosynthesis
Linked pathways: an anthocyanidin -> anthocyanin biosynthesis; (2R,3S,4S)-leucocyanidin -> leucopelargonidin and leucocyanidin biosynthesis; (2R,3S,4S)-leucopelargonidin -> leucopelargonidin and leucocyanidin biosynthesis
Evidence in the reference record: experimental
References: PMID 12376625, 12368498, 11549766, 11283341

Summary (from the reference record of this pathway):
Proanthocyanin biosynthesis occurs in Arabidopsis mainly in the seed coat. Proanthocyanidin is a condensed tannin, or polymeric flavonol.
